A KEGG organism pathway
Organism: Mesorhizobium ciceri biovar biserrulae (Prokaryotes > Bacteria > Alphaproteobacteria > Mesorhizobium)
The steps and any description are KEGG's general ones. This genome's genes are matched to them by orthology.

## Genes
  Mesci_1220: NUDIX hydrolase [K08311; EC 3.6.1.-]
  Mesci_3564: ribonuclease, Rne/Rng family [K08300; EC 3.1.26.12]
  Mesci_3693: enolase [K01689; EC 4.2.1.11]
  Mesci_0015: polyribonucleotide nucleotidyltransferase [K00962; EC 2.7.7.8]
  Mesci_3669: DEAD/DEAH box helicase domain protein [K11927; EC 5.6.2.7]
  Mesci_4142: ribonuclease R [K12573; EC 3.1.13.1]
  Mesci_0934: DEAD/DEAH box helicase domain protein [K05592; EC 5.6.2.7]
  Mesci_1192: ATP-dependent DNA helicase RecQ [K03654; EC 5.6.2.4]
  Mesci_0871: transcription termination factor Rho [K03628]
  Mesci_3300: RNA-metabolising metallo-beta-lactamase [K12574; EC 3.1.-.-]
  Mesci_0721: chaperone protein DnaK [K04043]
  Mesci_2716: chaperonin GroEL [K04077; EC 5.6.1.7]
  Mesci_2905: chaperonin GroEL [K04077; EC 5.6.1.7]
  Mesci_4622: chaperonin GroEL [K04077; EC 5.6.1.7]
  Mesci_5908: chaperonin GroEL [K04077; EC 5.6.1.7]
  Mesci_3712: RNA chaperone Hfq [K03666]
  Mesci_4650: Polyphosphate kinase [K00937; EC 2.7.4.1]
  Mesci_4490: protein of unknown function DUF344 [K22468; EC 2.7.4.34]
  Mesci_5992: protein of unknown function DUF344 [K22468; EC 2.7.4.34]
  Mesci_2132: Polynucleotide adenylyltransferase region [K00970; EC 2.7.7.19]

This pathway is RNA degradation - Mesorhizobium ciceri biovar biserrulae.
KEGG pathway mci03018
Class: Genetic Information Processing > Folding, sorting and degradation
